Protoporphyrin-IX biosynthesis in Sphingobium ummariense RL-3

Class: Porphyrin-containing compound metabolism. Proteins placed by automatic annotation (unreviewed entries).

Sub-pathway: 5-aminolevulinate from glycine
Step 1 of 1: 5-aminolevulinate synthase (EC 2.3.1.37). Genes: M529_20405 (T0KA37)
  succinyl-CoA + glycine + H(+) = 5-aminolevulinate + CO2 + CoA [RHEA:12921]

Sub-pathway: coproporphyrinogen-III from 5-aminolevulinate
Step 1 of 4: porphobilinogen synthase (EC 4.2.1.24). Genes: M529_14785 (T0J3I5)
  2 5-aminolevulinate = porphobilinogen + 2 H2O + H(+) [RHEA:24064]
Step 2 of 4: hydroxymethylbilane synthase (EC 2.5.1.61). Genes: hemC (M529_16255, T0IQI8)
  4 porphobilinogen + H2O = hydroxymethylbilane + 4 NH4(+) [RHEA:13185]
Step 4 of 4: uroporphyrinogen decarboxylase (EC 4.1.1.37). Genes: hemE (M529_17030, T0K357)
  uroporphyrinogen III + 4 H(+) = coproporphyrinogen III + 4 CO2 [RHEA:19865]

Sub-pathway: protoporphyrinogen-IX from coproporphyrinogen-III (AdoMet route)
Step 1 of 1: coproporphyrinogen dehydrogenase (EC 1.3.98.3). Genes: M529_13970 (T0K4K6)
  coproporphyrinogen III + 2 S-adenosyl-L-methionine = protoporphyrinogen IX + 2 5'-deoxyadenosine + 2 L-methionine + 2 CO2 [RHEA:15425]

Sub-pathway: protoporphyrin-IX from protoporphyrinogen-IX
Step 1 of 1. Genes: M529_17025 (T0KBW8)
  protoporphyrinogen IX + 3 A = protoporphyrin IX + 3 AH2 [RHEA:62000]
